Organism: Enterocloster bolteae 90A9. Proteins placed by automatic annotation (unreviewed entries).

Sub-pathway: dimethylallyl diphosphate from (2E)-4-hydroxy-3-methylbutenyl diphosphate
Step 1 of 1: 4-hydroxy-3-methylbut-2-enyl diphosphate reductase (EC 1.17.7.4). Genes: ispH (HMPREF1085_00844, R0BU09)
  dimethylallyl diphosphate + 2 oxidized [2Fe-2S]-[ferredoxin] + H2O = (2E)-4-hydroxy-3-methylbut-2-enyl diphosphate + 2 reduced [2Fe-2S]-[ferredoxin] + 2 H(+) [RHEA:24825]
  isopentenyl diphosphate + 2 oxidized [2Fe-2S]-[ferredoxin] + H2O = (2E)-4-hydroxy-3-methylbut-2-enyl diphosphate + 2 reduced [2Fe-2S]-[ferredoxin] + 2 H(+) [RHEA:24488]

Pathway: dimethylallyl diphosphate biosynthesis (isoprenoid biosynthesis) in Enterocloster bolteae 90A9.
